Regulon: LOC_Os09g32948 targets
Species: Oryza sativa Japonica Group
Database: PlantRegMap
Family: MIKC_MADS
Method: promoter motif matches that lie in conserved elements or pass the FunTFBS conservation filter

Targets with a functional binding site (FunTFBS) (74):
LOC_Os05g41810, LOC_Os02g50740, LOC_Os10g06130, LOC_Os08g01250, LOC_Os03g47470, LOC_Os08g10480, LOC_Os06g40210, LOC_Os12g09680, LOC_Os10g21290, LOC_Os09g06730, LOC_Os05g38640, LOC_Os06g24470, LOC_Os02g24596, LOC_Os02g24000, LOC_Os06g51380, LOC_Os11g35720, LOC_Os03g14470, LOC_Os05g09600, LOC_Os08g23720, LOC_Os03g14250, LOC_Os12g24330, LOC_Os02g01830, LOC_Os09g03680, LOC_Os08g03420, LOC_Os06g39420,
LOC_Os10g22790, LOC_Os10g19914, LOC_Os01g62945, LOC_Os08g06760, LOC_Os06g39738, LOC_Os12g06700, LOC_Os01g65902, LOC_Os02g15130, LOC_Os03g52594, LOC_Os04g31740, LOC_Os10g35340, LOC_Os12g12800, LOC_Os01g40750, LOC_Os11g19700, LOC_Os09g20140, LOC_Os08g15280, LOC_Os07g32280, LOC_Os03g30010, LOC_Os12g03430, LOC_Os03g29950, LOC_Os05g06360, LOC_Os11g31320, LOC_Os05g18870, LOC_Os04g39970, ChrUn.fgenesh.gene.91,
LOC_Os07g14770, LOC_Os12g04530, LOC_Os03g32100, LOC_Os04g44160, LOC_Os12g04450, LOC_Os01g51440, LOC_Os11g39540, LOC_Os06g30690, LOC_Os01g46990, LOC_Os05g02240, LOC_Os11g02410, LOC_Os07g19340, LOC_Os02g45240, LOC_Os04g17650, LOC_Os09g16790, LOC_Os09g01134, LOC_Os05g26280, LOC_Os09g12720, LOC_Os12g04520, LOC_Os02g44570, LOC_Os07g10420, LOC_Os02g51160, LOC_Os04g51340, LOC_Os08g24420

Targets with a motif in a conserved element (163):
ChrSy.fgenesh.gene.29, LOC_Os01g09640, LOC_Os01g27110, LOC_Os01g34870, LOC_Os01g48020, LOC_Os01g51290, LOC_Os01g51790, LOC_Os01g55530, LOC_Os01g57942, LOC_Os01g58038, LOC_Os01g62605, LOC_Os01g65950, LOC_Os01g66010, LOC_Os01g66050, LOC_Os01g66290, LOC_Os01g70280, LOC_Os01g71200, LOC_Os02g03620, LOC_Os02g03900, LOC_Os02g06430, LOC_Os02g07790, LOC_Os02g12960, LOC_Os02g24612, LOC_Os02g24628, LOC_Os02g25280,
LOC_Os02g26210, LOC_Os02g33944, LOC_Os02g41460, LOC_Os02g46380, LOC_Os02g49840, LOC_Os02g49986, LOC_Os02g54590, LOC_Os02g58600, LOC_Os03g01620, LOC_Os03g03870, LOC_Os03g04250, LOC_Os03g09940, LOC_Os03g18170, LOC_Os03g19680, LOC_Os03g22690, LOC_Os03g27110, LOC_Os03g29410, LOC_Os03g31000, LOC_Os03g36700, LOC_Os03g37320, LOC_Os03g57240, LOC_Os03g64340, LOC_Os04g16734, LOC_Os04g16748, LOC_Os04g16772,
LOC_Os04g16816, LOC_Os04g16818, LOC_Os04g16822, LOC_Os04g16846, LOC_Os04g16848, LOC_Os04g16876, LOC_Os04g22290, LOC_Os04g35430, LOC_Os04g42200, LOC_Os04g42210, LOC_Os04g46110, LOC_Os04g49650, LOC_Os04g54180, LOC_Os05g06840, LOC_Os05g16000, LOC_Os05g18670, LOC_Os05g19110, LOC_Os05g24210, LOC_Os05g27050, LOC_Os05g31056, LOC_Os05g33860, LOC_Os05g43540, LOC_Os06g02450, LOC_Os06g02460, LOC_Os06g09790,
LOC_Os06g09920, LOC_Os06g35300, LOC_Os06g39704, LOC_Os06g42110, LOC_Os06g46434, LOC_Os06g49790, LOC_Os07g01770, LOC_Os07g01780, LOC_Os07g04060, LOC_Os07g05250, LOC_Os07g11060, LOC_Os07g13260, LOC_Os07g25000, LOC_Os07g25018, LOC_Os07g25024, LOC_Os07g26900, LOC_Os07g33670, LOC_Os07g36390, LOC_Os07g37560, LOC_Os07g41694, LOC_Os07g45420, LOC_Os07g46039, LOC_Os08g01810, LOC_Os08g04900, LOC_Os08g06450,
LOC_Os08g06478, LOC_Os08g15266, LOC_Os08g15268, LOC_Os08g15296, LOC_Os08g16940, LOC_Os08g21849, LOC_Os08g25960, LOC_Os08g35280, LOC_Os08g37990, LOC_Os08g39100, LOC_Os08g39980, LOC_Os09g03890, LOC_Os09g19840, LOC_Os09g19952, LOC_Os09g22090, LOC_Os09g22100, LOC_Os09g24406, LOC_Os09g24412, LOC_Os09g24414, LOC_Os09g25770, LOC_Os09g28770, LOC_Os09g29360, LOC_Os09g34030, LOC_Os09g36520, LOC_Os09g37710,
LOC_Os09g37870, LOC_Os10g01560, LOC_Os10g08006, LOC_Os10g16960, LOC_Os10g21194, LOC_Os10g21214, LOC_Os10g21234, LOC_Os10g21238, LOC_Os10g21322, LOC_Os10g21324, LOC_Os10g21356, LOC_Os10g21388, LOC_Os10g21398, LOC_Os10g37500, LOC_Os10g38272, LOC_Os10g38278, LOC_Os10g40140, LOC_Os10g40170, LOC_Os11g11850, LOC_Os11g11880, LOC_Os11g13550, LOC_Os11g13650, LOC_Os11g19764, LOC_Os11g19770, LOC_Os11g25874,
LOC_Os11g28365, LOC_Os11g29690, LOC_Os12g02120, LOC_Os12g08250, LOC_Os12g10020, LOC_Os12g10360, LOC_Os12g34054, LOC_Os12g34056, LOC_Os12g34124, LOC_Os12g34128, LOC_Os12g40860, LOC_Os12g41200, LOC_Os12g44140
